# Vitamin B6 metabolism - Coprococcus eutactus
KEGG pathway cev00750
Organism: Coprococcus eutactus (Prokaryotes > Bacteria > Clostridia > Coprococcus)
Projected from a reference pathway through KEGG orthologs, so not all of it need apply to this organism.
Class: Metabolism > Metabolism of cofactors and vitamins

[Reactions]
* 2-Oxo-3-hydroxy-4-phosphobutanoate <=> O-Phospho-4-hydroxy-L-threonine. O-Phospho-4-hydroxy-L-threonine + 2-Oxoglutarate <=> 2-Oxo-3-hydroxy-4-phosphobutanoate + L-Glutamate (R05085, EC 2.6.1.52). Catalysed by phosphoserine aminotransferase: serC (LK421_01735).
* D-Ribose 5-phosphate + D-Glyceraldehyde 3-phosphate + L-Glutamine => Pyridoxal phosphate. D-Ribose 5-phosphate + D-Glyceraldehyde 3-phosphate + L-Glutamine <=> Pyridoxal phosphate + L-Glutamate + 3 H2O + Orthophosphate (R10089, EC 4.3.3.6). Catalysed by pyridoxal 5'-phosphate synthase pdxS subunit: pdxS (LK421_02530); pyridoxal 5'-phosphate synthase pdxT subunit: pdxT (LK421_02535).
* O-Phospho-4-hydroxy-L-threonine => 4-Hydroxy-L-threonine. O-Phospho-4-hydroxy-L-threonine + H2O <=> 4-Hydroxy-L-threonine + Orthophosphate (R05086, EC 4.2.3.1). Catalysed by threonine synthase: thrC (LK421_03155).
* Pyridoxal => Pyridoxal phosphate. ATP + Pyridoxal <=> ADP + Pyridoxal phosphate (R00174, EC 2.7.1.35). Catalysed by pyridoxine kinase: LK421_08580, LK421_08630.
* Pyridoxine => Pyridoxine phosphate. ATP + Pyridoxine <=> ADP + Pyridoxine phosphate (R01909, EC 2.7.1.35). Catalysed by pyridoxine kinase: LK421_08580, LK421_08630.
* Pyridoxamine => Pyridoxamine phosphate. ATP + Pyridoxamine <=> ADP + Pyridoxamine phosphate (R02493, EC 2.7.1.35). Catalysed by pyridoxine kinase: LK421_08580, LK421_08630.

[Modules complete in this genome]
* Pyridoxal phosphate biosynthesis, R5P + glyceraldehyde-3P + glutamine => pyridoxal-P (M00916)
